AGORA2 Pantoea agglomerans 3: Glutathione metabolism
Organism: Pantoea agglomerans 3
8 reactions and 14 genes.
Reactions are grouped by the subsystem they have in other AGORA2 strains.

- L-3-Cyanoalanine + L-glutamate + H+ <-> gamma-Glutamyl-beta-cyanoalanine + H2O in the cytoplasm. (5-Glutamyl)-peptide:amino-acid 5-glutamyltransferase (EC 2.3.2.2), encoded by Pantoea_agglomerans_3__.RAST.CDS.2290 or Pantoea_agglomerans_3__.RAST.CDS.2947 or Pantoea_agglomerans_3__.RAST.CDS.3312. MetaNetX MNXR74185.
- L-3-Cyanoalanine + L-glutamate + 2 H+ -> gamma-Glutamyl-3-aminopropiononitrile + CO2 + H2O in the cytoplasm. (5-Glutamyl)-peptide:amino-acid 5-glutamyltransferase (EC 2.3.2.2), encoded by Pantoea_agglomerans_3__.RAST.CDS.2947 or Pantoea_agglomerans_3__.RAST.CDS.2290 or Pantoea_agglomerans_3__.RAST.CDS.3312. MetaNetX MNXR79647.
- L-cysteinylglycine + H2O -> L-cysteine + Glycine in the cytoplasm. Alanyl Aminopeptidase (Cys-Gly) (EC 3.4.11.1, 3.4.11.2, 3.4.11.23, 3.4.13.-, 3.4.13.18), encoded by Pantoea_agglomerans_3__.RAST.CDS.2336 or Pantoea_agglomerans_3__.RAST.CDS.3822 or Pantoea_agglomerans_3__.RAST.CDS.2585 or Pantoea_agglomerans_3__.RAST.CDS.1769 or Pantoea_agglomerans_3__.RAST.CDS.2262 or Pantoea_agglomerans_3__.RAST.CDS.1850 or Pantoea_agglomerans_3__.RAST.CDS.232 or Pantoea_agglomerans_3__.RAST.CDS.1850. Rhea 28786; KEGG R00899; MetaNetX MNXR95828.
- ATP + L-cysteine + L-glutamate -> ADP + gamma-L-Glutamyl-L-cysteine + H+ + phosphate in the cytoplasm. Gamma-Glutamylcysteine Synthetase (EC 6.3.2.2), encoded by Pantoea_agglomerans_3__.RAST.CDS.114. Rhea 13288; KEGG R00894; MetaNetX MNXR100074.
- ATP + gamma-L-Glutamyl-L-cysteine + Glycine -> ADP + Reduced glutathione + H+ + phosphate in the cytoplasm. Glutathione Synthetase (EC 6.3.2.3), encoded by Pantoea_agglomerans_3__.RAST.CDS.3720. Rhea 13560; KEGG R00497; MetaNetX MNXR100450.
- 2 Reduced glutathione + Hydrogen peroxide -> Oxidized glutathione + 2 H2O in the cytoplasm. Glutathione Peroxidase (EC 1.11.1.9), encoded by Pantoea_agglomerans_3__.RAST.CDS.1384. MetaNetX MNXR2828.
- 2 Reduced glutathione + NADP+ <-> Oxidized glutathione + H+ + NADPH in the cytoplasm. glutathione disulfide reductase (EC 1.8.1.7), encoded by Pantoea_agglomerans_3__.RAST.CDS.3248. MetaNetX MNXR2826.
- L-cysteinylglycine + L-glutamate -> Reduced glutathione + H2O in the cytoplasm. Gamma-glutamyltransferase (EC 2.3.2.2), encoded by Pantoea_agglomerans_3__.RAST.CDS.2947 or Pantoea_agglomerans_3__.RAST.CDS.2290 or Pantoea_agglomerans_3__.RAST.CDS.3312. MetaNetX MNXR31648.